Tricarboxylic acid cycle in Prolixibacter bellariivorans

Class: Carbohydrate metabolism. Proteins placed by automatic annotation (unreviewed entries).

Sub-pathway: (S)-malate from fumarate
Step 1 of 1: fumarate hydratase (EC 4.2.1.2). Genes: fumC (PbJCM13498_38510, A0A5M4B571)
  (S)-malate = fumarate + H2O [RHEA:12460]

Sub-pathway: isocitrate from oxaloacetate
Step 2 of 2: aconitate hydratase (EC 4.2.1.3). Genes: acn (PbJCM13498_08140, A0A5M4AWJ6), PbJCM13498_38820 (A0A5M4B4C4), leuC (PbJCM13498_38810, A0A5M4B598)
  citrate = D-threo-isocitrate [RHEA:10336]

Sub-pathway: succinate from succinyl-CoA (ligase route)
Step 1 of 1: succinate--CoA ligase (ADP-forming) (EC 6.2.1.5); succinate--CoA ligase (GDP-forming) (EC 6.2.1.4). Genes: sucC (PbJCM13498_15780, A0A5M4AXS8), sucD (PbJCM13498_15790, A0A5M4AYP1)
  succinate + ATP + CoA = succinyl-CoA + ADP + phosphate [RHEA:17661]
  GTP + succinate + CoA = succinyl-CoA + GDP + phosphate [RHEA:22120]

Not placed at a step:
Other members. Genes: gltA (PbJCM13498_08870, A0A5M4AW80)
